S-adenosylmethioninamine biosynthesis in Urocitellus parryii

Class: Amine and polyamine biosynthesis. Proteins placed by automatic annotation (unreviewed entries).

Sub-pathway: S-adenosylmethioninamine from S-adenosyl-L-methionine
Step 1 of 1: adenosylmethionine decarboxylase (EC 4.1.1.50). Genes: ENSUPAG00010011077.1 (A0A8D2HFF6), ENSUPAG00010018857.1 (A0A8D2IBF5)
  S-adenosyl-L-methionine + H(+) = S-adenosyl 3-(methylsulfanyl)propylamine + CO2 [RHEA:15981]
